Pathway: Cyanoamino acid metabolism - Cellulosimicrobium protaetiae
KEGG pathway cprt00460
Organism: Cellulosimicrobium protaetiae (Prokaryotes > Bacteria > Actinomycetota > Cellulosimicrobium)
Projected from a reference pathway through KEGG orthologs, so not all of it need apply to this organism.
Class: Metabolism > Metabolism of other amino acids

Reactions:
* Dhurrin => (S)-4-Hydroxymandelonitrile. Dhurrin + H2O <=> (S)-4-Hydroxymandelonitrile + beta-D-Glucose (R10035, EC 3.2.1.21). Catalysed by beta-glucosidase: FIC82_018195, FIC82_005290; beta-glucosidase: FIC82_002355, FIC82_007500, FIC82_008250.
* Glycine <=> L-Serine. 5,10-Methylenetetrahydrofolate + Glycine + H2O <=> Tetrahydrofolate + L-Serine (R00945, EC 2.1.2.1). Catalysed by glycine hydroxymethyltransferase: FIC82_016040.
* Prunasin => Mandelonitrile. Prunasin + H2O <=> Mandelonitrile + D-Glucose (R02558, EC 3.2.1.21). Catalysed by beta-glucosidase: FIC82_018195, FIC82_005290; beta-glucosidase: FIC82_002355, FIC82_007500, FIC82_008250.
* Amygdalin => Prunasin. Prunasin + D-Glucose <=> Amygdalin + H2O (R02985, EC 3.2.1.21). Catalysed by beta-glucosidase: FIC82_018195, FIC82_005290; beta-glucosidase: FIC82_002355, FIC82_007500, FIC82_008250.
* Lotaustralin => (2R)-2-Hydroxy-2-methylbutanenitrile. Lotaustralin + H2O <=> (2R)-2-Hydroxy-2-methylbutanenitrile + beta-D-Glucose (R10039, EC 3.2.1.21). Catalysed by beta-glucosidase: FIC82_018195, FIC82_005290; beta-glucosidase: FIC82_002355, FIC82_007500, FIC82_008250.
* Linamarin => Acetone cyanohydrin. Linamarin + H2O <=> Acetone cyanohydrin + beta-D-Glucose (R10040, EC 3.2.1.21). Catalysed by beta-glucosidase: FIC82_018195, FIC82_005290; beta-glucosidase: FIC82_002355, FIC82_007500, FIC82_008250.
